L-tryptophan biosynthesis in Flavobacterium hydrophilum

Class: Amino-acid biosynthesis. Proteins placed by automatic annotation (unreviewed entries).

Sub-pathway: L-tryptophan from chorismate
Step 2 of 5: anthranilate phosphoribosyltransferase (EC 2.4.2.18). Genes: trpD (DMB68_01040, A0A2V4C3D8)
  N-(5-phospho-beta-D-ribosyl)anthranilate + diphosphate = 5-phospho-alpha-D-ribose 1-diphosphate + anthranilate [RHEA:11768]
Step 3 of 5: phosphoribosylanthranilate isomerase (EC 5.3.1.24). Genes: trpF (DMB68_01025, A0A2V4C3Q3)
  N-(5-phospho-beta-D-ribosyl)anthranilate = 1-(2-carboxyphenylamino)-1-deoxy-D-ribulose 5-phosphate [RHEA:21540]
Step 4 of 5: indole-3-glycerol-phosphate synthase (EC 4.1.1.48). Genes: trpC (DMB68_01030, A0A2V4C399)
  1-(2-carboxyphenylamino)-1-deoxy-D-ribulose 5-phosphate + H(+) = (1S,2R)-1-C-(indol-3-yl)glycerol 3-phosphate + CO2 + H2O [RHEA:23476]
Step 5 of 5: tryptophan synthase (EC 4.2.1.20). Genes: trpA (DMB68_01010, A0A2V4C548), trpB (DMB68_01020, A0A2V4CIS2)
  (1S,2R)-1-C-(indol-3-yl)glycerol 3-phosphate + L-serine = D-glyceraldehyde 3-phosphate + L-tryptophan + H2O [RHEA:10532]
